Organism: Cajanus cajan
Source: PlantRegMap
Method: promoter motif matches that lie in conserved elements or pass the FunTFBS conservation filter

Targets with a functional binding site (FunTFBS) (19):
C.cajan_44291 C.cajan_00261 C.cajan_06834 C.cajan_06977 C.cajan_33308 C.cajan_41516 C.cajan_18003 C.cajan_24651 C.cajan_40707 C.cajan_13096 C.cajan_27372 C.cajan_12676 C.cajan_01772 C.cajan_30321 C.cajan_01229 C.cajan_07132 C.cajan_22927 C.cajan_12306 C.cajan_15153

Targets with a motif in a conserved element (160):
C.cajan_00012, C.cajan_00075, C.cajan_00496, C.cajan_00541, C.cajan_00725, C.cajan_00839, C.cajan_00969, C.cajan_01505, C.cajan_02052, C.cajan_02250, C.cajan_02983, C.cajan_03132, C.cajan_03229, C.cajan_03783, C.cajan_04032, C.cajan_04385, C.cajan_04403, C.cajan_04404, C.cajan_04494, C.cajan_04520, C.cajan_05327, C.cajan_05441, C.cajan_05623, C.cajan_05662, C.cajan_05794,
C.cajan_05914, C.cajan_05984, C.cajan_06671, C.cajan_06697, C.cajan_06871, C.cajan_06900, C.cajan_07031, C.cajan_07537, C.cajan_07650, C.cajan_07784, C.cajan_07959, C.cajan_07997, C.cajan_08140, C.cajan_08494, C.cajan_09035, C.cajan_09928, C.cajan_10110, C.cajan_10708, C.cajan_11001, C.cajan_11332, C.cajan_11480, C.cajan_11544, C.cajan_11969, C.cajan_12147, C.cajan_12239,
C.cajan_12415, C.cajan_12503, C.cajan_12598, C.cajan_12880, C.cajan_12891, C.cajan_13004, C.cajan_13176, C.cajan_14038, C.cajan_14722, C.cajan_15495, C.cajan_15839, C.cajan_15957, C.cajan_16033, C.cajan_16089, C.cajan_16642, C.cajan_16699, C.cajan_16818, C.cajan_16823, C.cajan_16871, C.cajan_16876, C.cajan_17081, C.cajan_17330, C.cajan_17974, C.cajan_18448, C.cajan_18602,
C.cajan_18700, C.cajan_19359, C.cajan_19559, C.cajan_19866, C.cajan_19873, C.cajan_19934, C.cajan_20827, C.cajan_21394, C.cajan_21467, C.cajan_22332, C.cajan_23036, C.cajan_23133, C.cajan_23240, C.cajan_23378, C.cajan_23421, C.cajan_23524, C.cajan_24568, C.cajan_24596, C.cajan_24785, C.cajan_25048, C.cajan_25735, C.cajan_25816, C.cajan_25994, C.cajan_26258, C.cajan_26778,
C.cajan_26848, C.cajan_26925, C.cajan_27235, C.cajan_27472, C.cajan_27489, C.cajan_27672, C.cajan_28130, C.cajan_28357, C.cajan_28391, C.cajan_28600, C.cajan_28773, C.cajan_28845, C.cajan_29868, C.cajan_30924, C.cajan_31325, C.cajan_31412, C.cajan_31984, C.cajan_32086, C.cajan_32124, C.cajan_32127, C.cajan_33267, C.cajan_33857, C.cajan_33941, C.cajan_34131, C.cajan_34278,
C.cajan_34540, C.cajan_34645, C.cajan_34694, C.cajan_35274, C.cajan_35345, C.cajan_35355, C.cajan_35362, C.cajan_35696, C.cajan_35794, C.cajan_36419, C.cajan_36596, C.cajan_36648, C.cajan_36820, C.cajan_36834, C.cajan_37026, C.cajan_37140, C.cajan_37334, C.cajan_37401, C.cajan_37708, C.cajan_38315, C.cajan_38728, C.cajan_40530, C.cajan_40634, C.cajan_40906, C.cajan_41570,
C.cajan_41575, C.cajan_41662, C.cajan_43505, C.cajan_43600, C.cajan_44494, C.cajan_45077, C.cajan_45294, C.cajan_45451, C.cajan_45937, C.cajan_46650

Regulon: C.cajan_00725 targets
